# O-Antigen nucleotide sugar biosynthesis - Bdellovibrio sp. qaytius
KEGG pathway bdq00541
Organism: Bdellovibrio sp. qaytius (Prokaryotes > Bacteria > Bdellovibrionota > Bdellovibrio)
The steps and any description are KEGG's general ones. This genome's genes are matched to them by orthology.
Class: Metabolism > Glycan biosynthesis and metabolism

GDP-L-Fuc biosynthesis, GDP-Man => GDP-L-Fuc (module M01016, complete in this genome)
1. GDP-mannose => GDP-4-dehydro-6-deoxy-D-mannose. GDP-mannose <=> GDP-4-dehydro-6-deoxy-D-mannose + H2O (R00888, EC 4.2.1.47). Catalysed by GDPmannose 4,6-dehydratase: gmd (CIK05_07085).
2. GDP-4-dehydro-6-deoxy-D-mannose => GDP-L-fucose. GDP-L-fucose + NADP+ <=> GDP-4-dehydro-6-deoxy-D-mannose + NADPH + H+ (R05692, EC 1.1.1.271). Catalysed by GDP-L-fucose synthase: CIK05_07090.

CDP-Abe biosynthesis, Glc-1P => CDP-Abe (module M01030, partly present)
1. D-Glucose 1-phosphate <=> CDP-glucose. CTP + D-Glucose 1-phosphate <=> Diphosphate + CDP-glucose (R00956, EC 2.7.7.33). Catalysed by glucose-1-phosphate cytidylyltransferase: rfbF (CIK05_07125).
2. CDP-glucose => CDP-4-dehydro-6-deoxy-D-glucose. CDP-glucose <=> CDP-4-dehydro-6-deoxy-D-glucose + H2O (R02426, EC 4.2.1.45). Catalysed by CDP-glucose 4,6-dehydratase: rfbG (CIK05_07120).
3. CDP-4-dehydro-6-deoxy-D-glucose => CDP-4-dehydro-3,6-dideoxy-D-glucose. CDP-4-dehydro-3,6-dideoxy-D-glucose + NAD+ + H2O <=> CDP-4-dehydro-6-deoxy-D-glucose + NADH + H+ (R03391, EC 1.17.1.1). Catalysed by CDP-4-dehydro-6-deoxyglucose reductase, E1: CIK05_07095. Alternatively: CDP-4-dehydro-3,6-dideoxy-D-glucose + NADP+ + H2O <=> CDP-4-dehydro-6-deoxy-D-glucose + NADPH + H+ (R03392, EC 1.17.1.1). Catalysed by CDP-4-dehydro-6-deoxyglucose reductase, E1: CIK05_07095.
4. CDP-4-dehydro-3,6-dideoxy-D-glucose => CDP-abequose. Reaction R08711. No gene is listed for this step.

Further reactions
UDP-2-acetamido-2-deoxy-alpha-D-ribo-hex-3-uluronate => UDP-2-acetamido-3-amino-2,3-dideoxy-alpha-D-glucuronate. UDP-2-acetamido-2-deoxy-alpha-D-ribo-hex-3-uluronate + L-Glutamate <=> UDP-2-acetamido-3-amino-2,3-dideoxy-alpha-D-glucuronate + 2-Oxoglutarate (R10141, EC 2.6.1.98). Catalysed by UDP-2-acetamido-2-deoxy-ribo-hexuluronate aminotransferase: CIK05_12185.
dTDP-4-dehydro-beta-L-rhamnose => dTDP-L-rhamnose. dTDP-L-rhamnose + NADP+ <=> dTDP-4-dehydro-beta-L-rhamnose + NADPH + H+ (R02777, EC 1.1.1.133). Catalysed by dTDP-4-dehydrorhamnose reductase: CIK05_07165.
UDP-N-acetyl-alpha-D-glucosamine <=> UDP-N-acetyl-D-mannosamine (R00420, EC 5.1.3.14). Catalysed by UDP-N-acetylglucosamine 2-epimerase (non-hydrolysing): CIK05_07075, CIK05_07175.
D-Mannose 1-phosphate <=> GDP-mannose. GTP + D-Mannose 1-phosphate <=> Diphosphate + GDP-mannose (R00885, EC 2.7.7.13). Catalysed by mannose-1-phosphate guanylyltransferase / mannose-6-phosphate isomerase: CIK05_07045.
D-Glucose 1-phosphate <=> UDP-glucose. UTP + D-Glucose 1-phosphate <=> Diphosphate + UDP-glucose (R00289, EC 2.7.7.9). Catalysed by UTP--glucose-1-phosphate uridylyltransferase: CIK05_07065.
N-Acetyl-alpha-D-glucosamine 1-phosphate => UDP-N-acetyl-alpha-D-glucosamine. UTP + N-Acetyl-alpha-D-glucosamine 1-phosphate <=> Diphosphate + UDP-N-acetyl-alpha-D-glucosamine (R00416, EC 2.7.7.23). Catalysed by bifunctional UDP-N-acetylglucosamine pyrophosphorylase / glucosamine-1-phosphate N-acetyltransferase: glmU (CIK05_14120).

Other genes on the map
galE (CIK05_05200): UDP-glucose 4-epimerase GalE [K01784; EC 5.1.3.2]

Modules complete in this genome
CMP-KDO biosynthesis, ribulose-5P => CMP-KDO (M00063)
GDP-L-Fuc biosynthesis, GDP-Man => GDP-L-Fuc (M01016)
GDP-L-Col biosynthesis, GDP-Man => GDP-L-Col (M01017)
